A KEGG organism pathway
Organism: Camponotus floridanus (Florida carpenter ant) (Eukaryotes > Animals > Insects > Hymenoptera)
Genes are placed on KEGG's reference pathway by orthology. The organism may not use every step.

Interactions and regulation (reference wiring, genes placed by orthology):
  Key: -> activation, -| inhibition, => induced expression, =| repressed expression, --- binding, -+- dissociation, ..> indirect effect, -/- lost interaction, ... state change.
  nSyb/Syb -> 105247991 [STX1A]/105251068 [STX1B_2_3]
  105258028 [VAMP4] -> 105247991 [STX1A]/105251068 [STX1B_2_3]
  105258028 [VAMP4] -> the complex of Syx16 + Vti1b/Vti1a
  Ykt6 -> the complex of Vti1b/Vti1a + Syx8 + Syx7
  Bet1/105251580 [BET1] -> the complex of Sec22 + Membrin + Syx5
  Sec22 -> the complex of Sec20 + Use1 + Syx18

Genes:
  105247991: syntaxin-1A isoform X1 [K04560]
  105251068: syntaxin-1A-like [K08486]
  Syx7 (105250282): syntaxin-12 [K08488]
  Syx16 (105253741): syntaxin-16 [K08489]
  Syx5 (105257197): syntaxin-5 [K08490]
  Syx17 (105248923): syntaxin-17 [K08491]
  Syx18 (105250657): syntaxin-18 [K08492]
  Vti1b (105249016): vesicle transport through interaction with t-SNAREs homolog 1B [K08493]
  Vti1a (105252454): vesicle transport through interaction with t-SNAREs homolog 1A [K08493]
  Gos28 (105251699): Golgi SNAP receptor complex member 1 [K08495]
  Membrin (105253914): Golgi SNAP receptor complex member 2 [K08496]
  Sec20 (105258113): vesicle transport protein SEC20 [K08497]
  Syx8 (105248226): syntaxin-8 [K08501]
  105251580: BET1 homolog [K08504]
  Bet1 (105253882): BET1 homolog [K08504]
  Use1 (105252618): vesicle transport protein USE1 isoform X1 [K08507]
  105249630: synaptosomal-associated protein 29-like [K08509]
  105249688: synaptosomal-associated protein 29-like [K08509]
  nSyb (105256214): vesicle-associated membrane protein 2 isoform X1 [K13504]
  Syb (105256216): synaptobrevin-1 [K13504]
  105258028: synaptobrevin homolog 2-like isoform X1 [K08513]
  Vamp7 (105258541): vesicle-associated membrane protein 7 [K08515]
  Ykt6 (105255996): synaptobrevin homolog YKT6 [K08516]
  Sec22 (105251565): vesicle-trafficking protein SEC22b-B [K08517]

This pathway is SNARE interactions in vesicular transport - Camponotus floridanus (Florida carpenter ant).
KEGG pathway cfo04130
Class: Genetic Information Processing > Folding, sorting and degradation
